Organism: Noviluteimonas gilva. Proteins placed by automatic annotation (unreviewed entries).

Sub-pathway: adenosylcobalamin from cob(II)yrinate a,c-diamide
Step 2 of 7: corrinoid adenosyltransferase (EC 2.5.1.17). Genes: GN331_06545 (A0A7C9M0U7)
  2 cob(II)alamin + reduced [electron-transfer flavoprotein] + 2 ATP = 2 adenosylcob(III)alamin + 2 triphosphate + oxidized [electron-transfer flavoprotein] + 3 H(+) [RHEA:28671]
  2 cob(II)yrinate a,c diamide + reduced [electron-transfer flavoprotein] + 2 ATP = 2 adenosylcob(III)yrinate a,c-diamide + 2 triphosphate + oxidized [electron-transfer flavoprotein] + 3 H(+) [RHEA:11528]

Pathway: adenosylcobalamin biosynthesis (cofactor biosynthesis) in Noviluteimonas gilva.
